A KEGG organism pathway
Organism: Fervidobacterium pennivorans (Prokaryotes > Bacteria > Thermotogota > Fervidobacterium)
Projected from a reference pathway through KEGG orthologs, so not all of it need apply to this organism.

[Genes]
- Ferpe_0453: O-glycosyl hydrolase [K01201; EC 3.2.1.45]
- Ferpe_0259: N-acetyl-beta-hexosaminidase [K12373; EC 3.2.1.52]

This pathway is Lysosome - Fervidobacterium pennivorans.
KEGG pathway fpe04142
Class: Cellular Processes > Transport and catabolism
